MapMan bin: External stimuli response > virus > tobamovirus multiplication > replication host factor (TOM2B)
Species: Daucus carota
Database: MapMan bin assignment (PLAZA 5.0)
Identifier: 26.11.2.3
Parent bin: External stimuli response > virus > tobamovirus multiplication

Genes assigned to this bin (2):
- DCAR_005606
- DCAR_024975
